AGORA2 Bacillus velezensis AS433, a genome-scale metabolic model of Bacillus velezensis AS433: subsystems with one or two reactions

- 1-Hydroxy-2-naphthoate + 2 proton + Nicotinamide adenine dinucleotide - reduced + O2 -> 1,2-Naphthalenediol + Carbon dioxide + Water + Nicotinamide adenine dinucleotide in the cytosol. Salicylate hydroxylase (EC 1.14.13.1), encoded by Bacillus_velezensis_AS433__.RAST.CDS.726.
- proton + Nicotinamide adenine dinucleotide - reduced + O2 + Salicylic acid, o-Hydroxybenzoic acid -> Catechol + Carbon dioxide + Water + Nicotinamide adenine dinucleotide in the cytosol. salicylate,NADH:oxygen oxidoreductase (1-hydroxylating, decarboxylating) (EC 1.14.13.1), encoded by Bacillus_velezensis_AS433__.RAST.CDS.726.
Subsystem: Polycyclic aromatic hydrocarbon degradation

- 2-Hydroxymuconate <-> 4-Oxalocrotonate in the cytosol. 4-oxalocrotonate tautomerase (EC 5.3.2.6), encoded by Bacillus_velezensis_AS433__.RAST.CDS.3675.
Subsystem: Benzoate degradation

- 3-hydroxypropanoyl-CoA(4-) <-> Water + acryloyl-CoA(4-) in the cytosol. 3-Hydroxypropionyl-CoA hydro-lyase, encoded by Bacillus_velezensis_AS433__.RAST.CDS.2736 or Bacillus_velezensis_AS433__.RAST.CDS.2346 or Bacillus_velezensis_AS433__.RAST.CDS.1805 or Bacillus_velezensis_AS433__.RAST.CDS.1005.
Subsystem: Carbon fixation pathways in prokaryotes

- 4-nitrophenyl phosphate(2-) + Water -> proton + hydrogenphosphate + 4-Hydroxynitrobenzene, p-Nitrophenol in the cytosol. 4-Nitrophenyl phosphate phosphohydrolase (EC 3.1.3.1, 3.1.3.2, 3.1.3.41), encoded by Bacillus_velezensis_AS433__.RAST.CDS.956.
- Benzamide + Water -> benzoate + Ammonium in the cytosol. Acylamide aminohydrolase (EC 3.5.1.4), encoded by Bacillus_velezensis_AS433__.RAST.CDS.1430.
Subsystem: Aminobenzoate degradation

- dTTP + D-Glucose 1-phosphate + proton -> dTDP-glucose(2-) + Diphosphate in the cytosol. Glucose-1-Phosphate Thymidylyltransferase (EC 2.7.7.24), encoded by Bacillus_velezensis_AS433__.RAST.CDS.3714.
- dTDP-glucose(2-) -> dTDP-4-dehydro-6-deoxy-alpha-D-glucose(2-) + Water in the cytosol. DTDPglucose 4, 6-Dehydratase (EC 4.2.1.46), encoded by Bacillus_velezensis_AS433__.RAST.CDS.3296 or Bacillus_velezensis_AS433__.RAST.CDS.3713.
Subsystem: Nucleotide sugar metabolism

- L-Glutamyl-tRNA(Glu) + proton + Nicotinamide adenine dinucleotide phosphate - reduced -> L-Glutamate 1-semialdehyde + Nicotinamide adenine dinucleotide phosphate + tRNA (Glu) in the cytosol. glutamyl-tRNA reductase (EC 1.2.1.70), encoded by Bacillus_velezensis_AS433__.RAST.CDS.2696.
- ATP + L-glutamate + tRNA (Glu) -> AMP + L-Glutamyl-tRNA(Glu) + Diphosphate in the cytosol. Glutamyl-tRNA synthetase (EC 6.1.1.17), encoded by Bacillus_velezensis_AS433__.RAST.CDS.96.
Subsystem: tRNA Charging

- Carbon dioxide + Water <-> proton + Bicarbonate in the cytosol. Carboxylic Acid Dissociation (EC 4.2.1.1), encoded by Bacillus_velezensis_AS433__.RAST.CDS.2955 or Bacillus_velezensis_AS433__.RAST.CDS.3377.
- Hydrogen peroxide + methanol -> formaldehyde + 2 Water in the cytosol. Peroxidase (Multiple Substrates) (EC 1.11.1.21, 1.11.1.6, 1.11.1.7), no gene assigned.
Subsystem: Miscellaneous

- Coenzyme A + proton + Hydroxymethylglutaryl-CoA <-> Acetoacetyl-CoA + Acetyl-CoA + Water in the cytosol. Hydroxymethylglutaryl CoA synthase (EC 2.3.3.10), encoded by Bacillus_velezensis_AS433__.RAST.CDS.2347 or Bacillus_velezensis_AS433__.RAST.CDS.1803.
- Isopentenyl diphosphate <-> Dimethylallyl diphosphate in the cytosol. Isopentenyl-Diphosphate D-Isomerase (EC 5.3.3.2), encoded by Bacillus_velezensis_AS433__.RAST.CDS.2249.
Subsystem: Squalene and cholesterol synthesis

- Nicotinamide adenine dinucleotide - reduced + 2 Nitric oxide + 2 O2 -> proton + Nicotinamide adenine dinucleotide + 2 Nitrate in the cytosol. nitric oxide dioxygenase (EC 1.14.12.17), encoded by Bacillus_velezensis_AS433__.RAST.CDS.2855 or Bacillus_velezensis_AS433__.RAST.CDS.2981.
- Nicotinamide adenine dinucleotide phosphate - reduced + 2 Nitric oxide + 2 O2 -> proton + Nicotinamide adenine dinucleotide phosphate + 2 Nitrate in the cytosol. nitric oxide dioxygenase (EC 1.14.12.17), encoded by Bacillus_velezensis_AS433__.RAST.CDS.2981 or Bacillus_velezensis_AS433__.RAST.CDS.2855.
Subsystem: Nitrogen metabolism

- Water + Diphosphate -> proton + 2 hydrogenphosphate in the cytosol. Inorganic Diphosphatase (EC 3.6.1.1), encoded by Bacillus_velezensis_AS433__.RAST.CDS.3987.
Subsystem: Oxidative phosphorylation

- ATP + Lipoate <-> lipoyl-AMP(1-) + Diphosphate in the cytosol. RE1944 (EC 2.3.1.65), encoded by Bacillus_velezensis_AS433__.RAST.CDS.1043.
Subsystem: Lipoate metabolism

- Isochorismate -> Pyruvate + Salicylic acid, o-Hydroxybenzoic acid in the cytosol. Isochorismate pyruvate-lyase (salicylate-forming) (EC 4.1.99.-), encoded by Bacillus_velezensis_AS433__.RAST.CDS.1469.
Subsystem: Biosynthesis of siderophore group nonribosomal peptides

- dTDP-4-dehydro-6-deoxy-L-mannose(2-) + proton + Nicotinamide adenine dinucleotide phosphate - reduced <-> dTDP-L-rhamnose + Nicotinamide adenine dinucleotide phosphate in the cytosol. dTDP-4-dehydrorhamnose reductase, reversible (EC 1.1.1.133), encoded by Bacillus_velezensis_AS433__.RAST.CDS.3712 or Bacillus_velezensis_AS433__.RAST.CDS.3711.
Subsystem: Lipopolysaccharide biosynthesis

- ATP + Ammonium + Xanthosine 5-phosphate -> AMP + GMP + 2 proton + Diphosphate in the cytosol. Xanthosine-5-Phosphate:Ammonia Ligase (AMP-Forming) (EC 6.3.4.1), no gene assigned.
Subsystem: Bile acid synthesis